Organism: Apteryx owenii. Proteins placed by automatic annotation (unreviewed entries).

Sub-pathway: N-formimidoyl-L-glutamate from L-histidine
Step 1 of 3: histidine ammonia-lyase (EC 4.3.1.3). Genes: ENSAOWG00000006715.1 (A0A8B9PE38)
  L-histidine = trans-urocanate + NH4(+) [RHEA:21232]
Step 2 of 3: urocanate hydratase (EC 4.2.1.49). Genes: ENSAOWG00000018563.1 (A0A8B9QGF1)
  4-imidazolone-5-propanoate = trans-urocanate + H2O [RHEA:13101]
Step 3 of 3: imidazolonepropionase (EC 3.5.2.7). Genes: ENSAOWG00000006680.1 (A0A8B9PGI6)
  4-imidazolone-5-propanoate + H2O = N-formimidoyl-L-glutamate [RHEA:23660]

Not placed at a step:
Other members. Genes: ENSAOWG00000003628.1 (A0A8B9P176)

Pathway: L-histidine degradation into L-glutamate (amino-acid degradation) in Apteryx owenii.
